A KEGG organism pathway
Organism: Arthrobacter sulfonylureivorans (Prokaryotes > Bacteria > Actinomycetota > Arthrobacter)
Genes are placed on KEGG's reference pathway by orthology. The organism may not use every step.

Reaction sequence 1 (genes listed for only part of it):
1. CO2 + D-Ribulose 1,5-bisphosphate => 3-Phospho-D-glycerate. Reaction R00024. No gene is listed for this step.
2. 3-Phospho-D-glycerate => 3-Phospho-D-glyceroyl phosphate. ATP + 3-Phospho-D-glycerate <=> ADP + 3-Phospho-D-glyceroyl phosphate (R01512, EC 2.7.2.3). Catalysed by phosphoglycerate kinase: MNQ99_10990.
3. 3-Phospho-D-glyceroyl phosphate => D-Glyceraldehyde 3-phosphate. D-Glyceraldehyde 3-phosphate + Orthophosphate + NAD+ <=> 3-Phospho-D-glyceroyl phosphate + NADH + H+ (R01061, EC 1.2.1.12). Catalysed by glyceraldehyde 3-phosphate dehydrogenase (phosphorylating): gap (MNQ99_02840), MNQ99_08950, gap (MNQ99_10995).
4. D-Glyceraldehyde 3-phosphate <=> Glycerone phosphate (R01015, EC 5.3.1.1). Catalysed by triosephosphate isomerase (TIM): tpiA (MNQ99_10985).
5. D-Glyceraldehyde 3-phosphate + Glycerone phosphate => D-Fructose 1,6-bisphosphate. D-Fructose 1,6-bisphosphate <=> Glycerone phosphate + D-Glyceraldehyde 3-phosphate (R01068, EC 4.1.2.13). Catalysed by fructose-bisphosphate aldolase, class II: fbaA (MNQ99_00055).
6. D-Fructose 1,6-bisphosphate => D-Fructose 6-phosphate. D-Fructose 1,6-bisphosphate + H2O <=> D-Fructose 6-phosphate + Orthophosphate (R00762, EC 3.1.3.11). Catalysed by fructose-1,6-bisphosphatase II: glpX (MNQ99_13805).
7. D-Fructose 6-phosphate + D-Glyceraldehyde 3-phosphate <=> D-Erythrose 4-phosphate + D-Xylulose 5-phosphate (R01067, EC 2.2.1.1). Catalysed by transketolase: MNQ99_10835, tkt (MNQ99_10945).
8. D-Erythrose 4-phosphate + Glycerone phosphate => Sedoheptulose 1,7-bisphosphate. Sedoheptulose 1,7-bisphosphate <=> Glycerone phosphate + D-Erythrose 4-phosphate (R01829, EC 4.1.2.13). Catalysed by fructose-bisphosphate aldolase, class II: fbaA.
9. From the product of step 7: D-Erythrose 4-phosphate + D-Fructose 6-phosphate => Sedoheptulose 7-phosphate + D-Glyceraldehyde 3-phosphate. Sedoheptulose 7-phosphate + D-Glyceraldehyde 3-phosphate <=> D-Erythrose 4-phosphate + D-Fructose 6-phosphate (R08575, EC 2.2.1.2). Catalysed by transaldolase: tal (MNQ99_10950).
10. From the product of step 8: Sedoheptulose 1,7-bisphosphate => Sedoheptulose 7-phosphate. Reaction R01845. No gene is listed for this step.
11. Sedoheptulose 7-phosphate + D-Glyceraldehyde 3-phosphate <=> D-Ribose 5-phosphate + D-Xylulose 5-phosphate (R01641, EC 2.2.1.1). Catalysed by transketolase: MNQ99_10835, tkt.
12. D-Ribose 5-phosphate <=> D-Ribulose 5-phosphate (R01056, EC 5.3.1.6). Catalysed by ribose 5-phosphate isomerase B: MNQ99_09185.
13. From the product of step 11: D-Xylulose 5-phosphate => D-Ribulose 5-phosphate. D-Ribulose 5-phosphate <=> D-Xylulose 5-phosphate (R01529, EC 5.1.3.1). Catalysed by ribulose-phosphate 3-epimerase: rpe (MNQ99_11400).
14. D-Ribulose 5-phosphate => D-Ribulose 1,5-bisphosphate. Reaction R01523. No gene is listed for this step.

Further reactions:
Phosphoenolpyruvate => Oxaloacetate. Orthophosphate + Oxaloacetate <=> H2O + Phosphoenolpyruvate + CO2 (R00345, EC 4.1.1.31). Catalysed by phosphoenolpyruvate carboxylase: MNQ99_16530.

Name of this pathway: Carbon fixation in photosynthetic organisms - Arthrobacter sulfonylureivorans
KEGG pathway asuf00710
Class: Metabolism > Energy metabolism
